Protein biosynthesis > ribosome biogenesis > small ribosomal subunit (SSU) > SSU proteome > component RPS8
Helianthus annuus, MapMan bin assignment (PLAZA 5.0)

Identifier: 17.1.3.1.9
Parent bin: Protein biosynthesis > ribosome biogenesis > small ribosomal subunit (SSU) > SSU proteome

Genes assigned to this bin (5):
HanXRQChr03g0076971 HanXRQChr05g0159851 HanXRQChr05g0159971 HanXRQChr11g0324631 HanXRQChr13g0408051
